Organism: Utricularia gibba
Source: PlantRegMap
Method: promoter motif matches that lie in conserved elements or pass the FunTFBS conservation filter

Targets with a functional binding site (FunTFBS) (1):
Scf00048.g5309

Targets with a motif in a conserved element (12):
Scf00014.g2125, Scf00915.g22703, Scf00048.g5334, Scf00115.g9177, Scf00950.g22904, Scf00071.g6853, Scf00117.g9285, Scf00805.g21908, Scf00146.g10488, Scf00014.g2116, Scf00001.g120, Scf00989.g23146

Regulon: Scf00045.g5067 targets
